A KEGG organism pathway
Organism: Clostridium cellulovorans (Prokaryotes > Bacteria > Clostridia > Clostridium)
Genes are placed on KEGG's reference pathway by orthology. The organism may not use every step.

Reactions
  Ubiquinone + NADH + H+ => Ubiquinol + NAD+. Ubiquinone + NADH + H+ + 4 H+ <=> Ubiquinol + NAD+ + 4 H+ (R11945, EC 7.1.1.2). Catalysed by NADH-quinone oxidoreductase subunit E: Clocel_2245, Clocel_2583; NADH-quinone oxidoreductase subunit F: Clocel_2244; NADH-quinone oxidoreductase subunit G: Clocel_2243; bidirectional [NiFe] hydrogenase diaphorase subunit: Clocel_2585.

Other genes on the map
  Clocel_3051: ATP synthase F1, alpha subunit [K02111; EC 7.1.2.2, 7.2.2.1]
  Clocel_3049: ATP synthase F1, beta subunit [K02112; EC 7.1.2.2, 7.2.2.1]
  Clocel_3050: ATP synthase F1, gamma subunit [K02115]
  Clocel_3052: ATP synthase F1, delta subunit [K02113]
  Clocel_3048: ATPase, F1 complex, delta/epsilon subunit-like [K02114]
  Clocel_3055: ATP synthase F0, A subunit [K02108]
  Clocel_3053: ATP synthase F0, B subunit [K02109]
  Clocel_3054: ATP synthase F0, C subunit [K02110]
  Clocel_1660: H+transporting two-sector ATPase alpha/beta subunit central region [K02117; EC 7.1.2.2, 7.2.2.1]
  Clocel_1661: H+transporting two-sector ATPase alpha/beta subunit central region [K02118]
  Clocel_1658: H+transporting two-sector ATPase C (AC39) subunit [K02119]
  Clocel_1662: V-type ATPase, D subunit [K02120]
  Clocel_1657: H+transporting two-sector ATPase E subunit [K02121]
  Clocel_1659: Vacuolar H+transporting two-sector ATPase F subunit [K02122]
  Clocel_1654: V-type sodium ATP synthase subunit G [K02107]
  Clocel_1655: V-type ATPase 116 kDa subunit [K02123]
  Clocel_1656: H+transporting two-sector ATPase C subunit [K02124]
  Clocel_3509: Inorganic pyrophosphatase [K01507; EC 3.6.1.1]
  Clocel_1741: Inorganic diphosphatase [K15986; EC 3.6.1.1]
  Clocel_2669: HAD-superfamily hydrolase, subfamily IA, variant 3 [K06019; EC 3.6.1.1]
  Clocel_2862: Polyphosphate kinase [K00937; EC 2.7.4.1]

The pathway described above: Oxidative phosphorylation - Clostridium cellulovorans
KEGG pathway ccb00190
Class: Metabolism > Energy metabolism

Modules complete in this genome
  F-type ATPase, prokaryotes and chloroplasts (M00157)
  V/A-type ATPase, prokaryotes (M00159)
